L-arginine biosynthesis in Lysinibacillus sphaericus

Class: Amino-acid biosynthesis. Proteins placed by automatic annotation (unreviewed entries).

Sub-pathway: N(2)-acetyl-L-ornithine from L-glutamate
Step 1 of 4: amino-acid N-acetyltransferase (EC 2.3.1.1); glutamate N-acetyltransferase (EC 2.3.1.35). Genes: argJ (LS41612_06235, A0A2S0JXK0), argJ (LS41612_09395, A0A2S0JZB2), argJ (LYSIN_00088, A0A2S5CX01), oat2 (LYSIN_00734, A0A2S5CYR0)
  L-glutamate + acetyl-CoA = N-acetyl-L-glutamate + CoA + H(+) [RHEA:24292]
  N(2)-acetyl-L-ornithine + L-glutamate = N-acetyl-L-glutamate + L-ornithine [RHEA:15349]
Step 2 of 4: acetylglutamate kinase (EC 2.7.2.8). Genes: argB (LS41612_06240, A0A2S0JXT9), argB (LYSIN_00089, A0A2S5CX26)
  N-acetyl-L-glutamate + ATP = N-acetyl-L-glutamyl 5-phosphate + ADP [RHEA:14629]
Step 3 of 4: N-acetyl-gamma-glutamyl-phosphate reductase (EC 1.2.1.38). Genes: argC (LS41612_06230, A0A2S0JXP7), argC (LYSIN_00087, A0A2S5CWW1)
  N-acetyl-L-glutamate 5-semialdehyde + phosphate + NADP(+) = N-acetyl-L-glutamyl 5-phosphate + NADPH + H(+) [RHEA:21588]
Step 4 of 4: acetylornithine transaminase (EC 2.6.1.11). Genes: argD (LS41612_06245, A0A2S0JXS0), argD (LYSIN_00090, A0A2S5CX20)
  N(2)-acetyl-L-ornithine + 2-oxoglutarate = N-acetyl-L-glutamate 5-semialdehyde + L-glutamate [RHEA:18049]

Sub-pathway: carbamoyl phosphate from bicarbonate
Step 1 of 1: carbamoyl-phosphate synthase (glutamine-hydrolyzing) (EC 6.3.5.5). Genes: carA (LS41612_18245, A0A2S0K4A0)
  hydrogencarbonate + L-glutamine + 2 ATP + H2O = carbamoyl phosphate + L-glutamate + 2 ADP + phosphate + 2 H(+) [RHEA:18633]
  L-glutamine + H2O = L-glutamate + NH4(+) [RHEA:15889]
Step 1 of 1: carbamoyl-phosphate synthase (glutamine-hydrolyzing) (EC 6.3.5.5); carbamoyl-phosphate synthase (ammonia) (EC 6.3.4.16). Genes: carB (LS41612_18240, A0A2S0K401), carB (LYSIN_02532, A0A2S5D433)
  hydrogencarbonate + L-glutamine + 2 ATP + H2O = carbamoyl phosphate + L-glutamate + 2 ADP + phosphate + 2 H(+) [RHEA:18633]
  hydrogencarbonate + NH4(+) + 2 ATP = carbamoyl phosphate + 2 ADP + phosphate + 2 H(+) [RHEA:18029]

Sub-pathway: L-arginine from L-ornithine and carbamoyl phosphate
Step 2 of 3: argininosuccinate synthase (EC 6.3.4.5). Genes: argG (LYSIN_00772, A0A2S5CYT9)
  L-citrulline + L-aspartate + ATP = 2-(N(omega)-L-arginino)succinate + AMP + diphosphate + H(+) [RHEA:10932]
Step 3 of 3: argininosuccinate lyase (EC 4.3.2.1). Genes: argH (LS41612_22135, A0A2S0K682), argH_2 (LYSIN_04141, A0A2S5CTX0), argH_1 (LYSIN_00773, A0A2S5CYU8)
  2-(N(omega)-L-arginino)succinate = fumarate + L-arginine [RHEA:24020]

Not placed at a step:
Other members. Genes: argR (LS41612_09140, A0A2S0JZ56), argG (LS41612_09585, A0A2S0JZD5), argH (LS41612_09590, A0A2S0JZH5), argR (LYSIN_00685, A0A2S5CYQ7)
